MapMan bin: Carbohydrate metabolism > sucrose metabolism > regulation of sucrose/starch partitioning > bifunctional 6-phosphofructo-2-kinase and fructose-2,6-bisphosphatase
Species: Sorghum bicolor
Database: MapMan bin assignment (PLAZA 5.0)
Identifier: 3.1.5.1
Parent bin: Carbohydrate metabolism > sucrose metabolism > regulation of sucrose/starch partitioning

Genes assigned to this bin (2):
- LOC8071212 (6-phosphofructo-2-kinase/fructose-2,6-bisphosphatase)
- LOC8084714 (6-phosphofructo-2-kinase/fructose-2,6-bisphosphatase)
